Cell cycle organisation > DNA replication > preinitiation > MCM replicative DNA helicase complex
Ceratophyllum demersum, MapMan bin assignment (PLAZA 5.0)

Identifier: 13.2.1.2
Parent bin: Cell cycle organisation > DNA replication > preinitiation
Child terms with annotated genes: Cell cycle organisation > DNA replication > preinitiation > MCM replicative DNA helicase complex > component MCM2 (1); Cell cycle organisation > DNA replication > preinitiation > MCM replicative DNA helicase complex > component MCM4 (1); Cell cycle organisation > DNA replication > preinitiation > MCM replicative DNA helicase complex > component MCM5 (1); Cell cycle organisation > DNA replication > preinitiation > MCM replicative DNA helicase complex > component MCM6 (1); Cell cycle organisation > DNA replication > preinitiation > MCM replicative DNA helicase complex > component MCM7 (1); Cell cycle organisation > DNA replication > preinitiation > MCM replicative DNA helicase complex > associated component ETG1 (1); Cell cycle organisation > DNA replication > preinitiation > MCM replicative DNA helicase complex > associated component BICE1 (1)

Cell cycle organisation > DNA replication > preinitiation > MCM replicative DNA helicase complex > component MCM2 (1):
CDE05G0767

Cell cycle organisation > DNA replication > preinitiation > MCM replicative DNA helicase complex > component MCM4 (1):
CDE08G0832

Cell cycle organisation > DNA replication > preinitiation > MCM replicative DNA helicase complex > component MCM5 (1):
- CDE12G0216

Cell cycle organisation > DNA replication > preinitiation > MCM replicative DNA helicase complex > component MCM6 (1):
- CDE10G0589

Cell cycle organisation > DNA replication > preinitiation > MCM replicative DNA helicase complex > component MCM7 (1):
- CDE05G0987

Cell cycle organisation > DNA replication > preinitiation > MCM replicative DNA helicase complex > associated component ETG1 (1):
CDE12G0671

Cell cycle organisation > DNA replication > preinitiation > MCM replicative DNA helicase complex > associated component BICE1 (1):
CDE02G1350
